Tetrahydrofolate interconversion in Faecalibacterium prausnitzii

Class: One-carbon metabolism. Proteins placed by automatic annotation (unreviewed entries).

Member: formate--tetrahydrofolate ligase (EC 6.3.4.3). Genes: fhs (FPPS064S07_00466, A0A564TL11)
  (6S)-5,6,7,8-tetrahydrofolate + formate + ATP = (6R)-10-formyltetrahydrofolate + ADP + phosphate [RHEA:20221]
Member: methenyltetrahydrofolate cyclohydrolase (EC 3.5.4.9); methylenetetrahydrofolate dehydrogenase (NADP(+)) (EC 1.5.1.5). Genes: folD (FPPS064S07_00660, A0A564TRW4)
  (6R)-5,10-methenyltetrahydrofolate + H2O = (6R)-10-formyltetrahydrofolate + H(+) [RHEA:23700]
  (6R)-5,10-methylene-5,6,7,8-tetrahydrofolate + NADP(+) = (6R)-5,10-methenyltetrahydrofolate + NADPH [RHEA:22812]
Other members. Genes: yitJ (FPPS064S07_01345, A0A564UE29)
